CoA synthesis in Alistipes timonensis ERR2221390
Subsystem of AGORA2 Alistipes timonensis ERR2221390, a genome-scale metabolic model of Alistipes timonensis ERR2221390, version 2.01. It holds 10 reactions and 7 genes.

reaction | equation | compartment | EC | gene rule | PMID
acyl-carrier protein synthase | apoprotein + CoA → acyl carrier protein + H+ + adenosine 3,5-bismonophosphate(4-) | cytosol | 2.7.8.7 | - | -
3-methyl-2-oxobutanoate hydroxymethyltransferase | 3-methyl-2-oxobutanoate + H2O + 5,10-Methylenetetrahydrofolate → 2-Dehydropantoate + 5,6,7,8-Tetrahydrofolate | cytosol | 2.1.2.11 | ERR2221390.contigs.RAST.CDS.1757 | -
2 dehydropantoate 2 reductase | 2-Dehydropantoate + H+ + NADPH ⇌ NADP+ + (R)-Pantoate | cytosol | 1.1.1.169 | ERR2221390.contigs.RAST.CDS.3353 | -
pantothenate synthase | beta-alanine + ATP + (R)-Pantoate → AMP + H+ + (R)-Pantothenate + Diphosphate | cytosol | 6.3.2.1 | ERR2221390.contigs.RAST.CDS.1013 | -
Pantothenate Kinase | ATP + (R)-Pantothenate → D-4-Phosphopantothenate + ADP + H+ | cytosol | 2.7.1.33 | ERR2221390.contigs.RAST.CDS.1169 | -
Phosphopantothenate-Cysteine Ligase | D-4-Phosphopantothenate + ATP + L-cysteine → N-((R)-4-Phosphopantothenoyl)-L-cysteine + AMP + H+ + Diphosphate | cytosol | 6.3.2.-, 6.3.2.5 | ERR2221390.contigs.RAST.CDS.1494 | -
Phosphopantothenoylcysteine Decarboxylase | N-((R)-4-Phosphopantothenoyl)-L-cysteine + H+ → CO2 + Pantetheine 4-phosphate | cytosol | 4.1.1.36 | ERR2221390.contigs.RAST.CDS.1494 and ERR2221390.contigs.RAST.CDS.1494 | -
Phosphopantetheine Adenylyltransferase (Ec 2.7.7.3) | ATP + H+ + Pantetheine 4-phosphate → Dephospho-CoA + Diphosphate | cytosol | - | ERR2221390.contigs.RAST.CDS.1268 | -
Dephospho Coenzyme A Kinase | ATP + Dephospho-CoA → ADP + CoA + H+ | cytosol | 2.7.1.24 | ERR2221390.contigs.RAST.CDS.2296 | -
(R)-4-Phosphopantothenate:L-Cysteine Ligase Ec:6.3.2.5 | D-4-Phosphopantothenate + CTP + L-cysteine → N-((R)-4-Phosphopantothenoyl)-L-cysteine + CMP + H+ + Diphosphate | cytosol | 6.3.2.5 | ERR2221390.contigs.RAST.CDS.1494 | -

Genes: ERR2221390.contigs.RAST.CDS.2296, ERR2221390.contigs.RAST.CDS.3353, ERR2221390.contigs.RAST.CDS.1757, ERR2221390.contigs.RAST.CDS.1013, ERR2221390.contigs.RAST.CDS.1169, ERR2221390.contigs.RAST.CDS.1494, ERR2221390.contigs.RAST.CDS.1268